Organism: Amycolatopsis australiensis. Proteins placed by automatic annotation (unreviewed entries).

Sub-pathway: UDP from UMP (UMPK route)
Step 1 of 1: UMP kinase (EC 2.7.4.22). Genes: pyrH (SAMN04489730_7834, A0A1K1T3H5)
  UMP + ATP = UDP + ADP [RHEA:24400]

Sub-pathway: CTP from UDP
Step 2 of 2: CTP synthase (glutamine hydrolyzing) (EC 6.3.4.2). Genes: pyrG (SAMN04489730_6781, A0A1K1SU40)
  UTP + L-glutamine + ATP + H2O = CTP + L-glutamate + ADP + phosphate + 2 H(+) [RHEA:26426]
  UTP + NH4(+) + ATP = CTP + ADP + phosphate + 2 H(+) [RHEA:16597]
  L-glutamine + H2O = L-glutamate + NH4(+) [RHEA:15889]

Pathway: CTP biosynthesis via de novo pathway (pyrimidine metabolism) in Amycolatopsis australiensis.
